L-proline degradation into L-glutamate in Micromonospora parathelypteridis

Class: Amino-acid degradation. Proteins placed by automatic annotation (unreviewed entries).

Sub-pathway: L-glutamate from L-proline
Step 1 of 2: proline dehydrogenase (EC 1.5.5.2). Genes: HNR20_002290 (A0A840VM91)
  L-proline + a quinone = (S)-1-pyrroline-5-carboxylate + a quinol + H(+) [RHEA:23784]
Step 2 of 2: L-glutamate gamma-semialdehyde dehydrogenase (EC 1.2.1.88). Genes: HNR20_003750 (A0A840VRD3)
  L-glutamate 5-semialdehyde + NAD(+) + H2O = L-glutamate + NADH + 2 H(+) [RHEA:30235]
